# Protein modification > lipidation > Cys-linked S-acylation > protein S-acyltransferase (PAT23/24)

Organism: Chenopodium quinoa
Source: MapMan bin assignment (MapMan store resource 546)

Genes assigned to this bin (4):
- aur62011227-ra
- aur62020007-ra
- aur62027066-ra
- aur62030907-ra

Identifier: 18.3.3.6
Parent bin: Protein modification > lipidation > Cys-linked S-acylation
